One subsystem of AGORA2 Synergistes jonesii 78 1, a genome-scale metabolic model of Synergistes jonesii 78 1, version 2.01: 205 reactions.

1. meso-2,6-Diaminoheptanedioate diffusion extracellular to periplasm
   meso-2,6-Diaminoheptanedioate [extracellular space] <-> meso-2,6-Diaminoheptanedioate [periplasm]

2. M-diaminopimelic acid ABC transport, periplasmatic
   meso-2,6-Diaminoheptanedioate [periplasm] + ATP [cytosol] + H2O [cytosol] -> meso-2,6-Diaminoheptanedioate [cytosol] + ADP [cytosol] + H+ [cytosol] + phosphate [cytosol]

3. 2-Dehydro-3-deoxy-D-gluconate diffusion extracellular to periplasm
   2-Dehydro-3-deoxy-D-gluconate [extracellular space] <-> 2-Dehydro-3-deoxy-D-gluconate [periplasm]

4. 2-dehydro-3-deoxy-D-gluconate transport via proton symport, reversible, periplasmatic
   2-Dehydro-3-deoxy-D-gluconate [periplasm] + H+ [periplasm] <-> 2-Dehydro-3-deoxy-D-gluconate [cytosol] + H+ [cytosol]

5. 4-hydroxybenzoate diffusion extracellular to periplasm
   4-hydroxybenzoate [extracellular space] <-> 4-hydroxybenzoate [periplasm]

6. 4-Hydroxybenzoate transport via proton symport, periplasmatic
   4-hydroxybenzoate [periplasm] + H+ [periplasm] <-> 4-hydroxybenzoate [cytosol] + H+ [cytosol]

7. acetaldehyde diffusion extracellular to periplasm
   Acetaldehyde [extracellular space] <-> Acetaldehyde [periplasm]

8. Acetaldehyde Reversible Transport, periplasmatic
   Acetaldehyde [periplasm] <-> Acetaldehyde [cytosol]

9. acetate diffusion extracellular to periplasm
   Acetate [extracellular space] <-> Acetate [periplasm]

10. acetate transporter, periplasmatic
   Acetate [periplasm] <-> Acetate [cytosol]

11. Adenosylcobalamin diffusion extracellular to periplasm
   Adenosylcobalamin [extracellular space] <-> Adenosylcobalamin [periplasm]

12. Adenosylcobalamin transport via ABC system, periplasmatic
   Adenosylcobalamin [periplasm] + ATP [cytosol] + H2O [cytosol] -> Adenosylcobalamin [cytosol] + ADP [cytosol] + H+ [cytosol] + phosphate [cytosol]

13. L-alanyl-L-aspartate diffusion extracellular to periplasm
   L-alanyl-L-aspartate [extracellular space] <-> L-alanyl-L-aspartate [periplasm]

14. L-alanyl-L-aspartate transport via ABC system, periplasmatic
   L-alanyl-L-aspartate [periplasm] + ATP [cytosol] + H2O [cytosol] -> ADP [cytosol] + L-alanyl-L-aspartate [cytosol] + H+ [cytosol] + phosphate [cytosol]

15. L-alanyl-L-glutamine diffusion extracellular to periplasm
   L-alanyl-L-glutamine [extracellular space] <-> L-alanyl-L-glutamine [periplasm]

16. L-alanyl-L-glutamine transport via ABC system, periplasmatic
   L-alanyl-L-glutamine [periplasm] + ATP [cytosol] + H2O [cytosol] -> ADP [cytosol] + L-alanyl-L-glutamine [cytosol] + H+ [cytosol] + phosphate [cytosol]

17. L-alanyl-L-glutamate diffusion extracellular to periplasm
   L-alanyl-L-glutamate [extracellular space] <-> L-alanyl-L-glutamate [periplasm]

18. L-alanyl-L-glutamate transport via ABC system, periplasmatic
   L-alanyl-L-glutamate [periplasm] + ATP [cytosol] + H2O [cytosol] -> ADP [cytosol] + L-alanyl-L-glutamate [cytosol] + H+ [cytosol] + phosphate [cytosol]

19. L-alanylglycine diffusion extracellular to periplasm
   L-alanylglycine [extracellular space] <-> L-alanylglycine [periplasm]

20. L-alanylglycine transport via ABC system, periplasmatic
   L-alanylglycine [periplasm] + ATP [cytosol] + H2O [cytosol] -> ADP [cytosol] + L-alanylglycine [cytosol] + H+ [cytosol] + phosphate [cytosol]

21. L-alanyl-L-histidine diffusion extracellular to periplasm
   L-alanyl-L-histidine [extracellular space] <-> L-alanyl-L-histidine [periplasm]

22. L-alanyl-L-histidine transport via ABC system, periplasmatic
   L-alanyl-L-histidine [periplasm] + ATP [cytosol] + H2O [cytosol] -> ADP [cytosol] + L-alanyl-L-histidine [cytosol] + H+ [cytosol] + phosphate [cytosol]

23. L-alanyl-L-leucine diffusion extracellular to periplasm
   L-alanyl-L-leucine [extracellular space] <-> L-alanyl-L-leucine [periplasm]

24. L-alanyl-L-leucine transport via ABC system, periplasmatic
   L-alanyl-L-leucine [periplasm] + ATP [cytosol] + H2O [cytosol] -> ADP [cytosol] + L-alanyl-L-leucine [cytosol] + H+ [cytosol] + phosphate [cytosol]

25. L-alanyl-L-threonine diffusion extracellular to periplasm
   L-alanyl-L-threonine [extracellular space] <-> L-alanyl-L-threonine [periplasm]

26. L-alanyl-L-threonine transport via ABC system, periplasmatic
   L-alanyl-L-threonine [periplasm] + ATP [cytosol] + H2O [cytosol] -> ADP [cytosol] + L-alanyl-L-threonine [cytosol] + H+ [cytosol] + phosphate [cytosol]

27. L-arginine diffusion extracellular to periplasm
   L-arginine [extracellular space] <-> L-arginine [periplasm]

28. L arginine transport in via proton symport, periplasmatic
   L-arginine [periplasm] + H+ [periplasm] -> L-arginine [cytosol] + H+ [cytosol]

29. Y+Lat2 Utilized Transport, periplasmatic
   L-arginine [periplasm] + Ornithine [cytosol] <-> L-arginine [cytosol] + Ornithine [periplasm]

30. Ornithine diffusion extracellular to periplasm
   Ornithine [extracellular space] <-> Ornithine [periplasm]

31. Arsenobetaine diffusion extracellular to periplasm
   Arsenobetaine [extracellular space] <-> Arsenobetaine [periplasm]

32. arsenobetaine transport in via proton symport, periplasmatic
   Arsenobetaine [periplasm] + H+ [periplasm] <-> Arsenobetaine [cytosol] + H+ [cytosol]

33. L-asparagine diffusion extracellular to periplasm
   L-asparagine [extracellular space] <-> L-asparagine [periplasm]

34. L-asparagine reversible transport via proton symport, periplasmatic
   L-asparagine [periplasm] + H+ [periplasm] <-> L-asparagine [cytosol] + H+ [cytosol]

35. Biotin diffusion extracellular to periplasm
   Biotin [extracellular space] <-> Biotin [periplasm]

36. Biotin transport via ABC system, periplasmatic
   ATP [cytosol] + Biotin [periplasm] + H2O [cytosol] -> ADP [cytosol] + Biotin [cytosol] + H+ [cytosol] + phosphate [cytosol]

37. butyrate diffusion extracellular to periplasm
   Butyrate [extracellular space] <-> Butyrate [periplasm]

38. Butyrate Transport via Proton Symport, Reversible, periplasmatic
   Butyrate [periplasm] + H+ [periplasm] <-> Butyrate [cytosol] + H+ [cytosol]

39. Benzamide transport via proton symport, periplasm
   Benzamide [periplasm] + H+ [periplasm] <-> Benzamide [cytosol] + H+ [cytosol]

40. beta-glucuronidase reaction product export Benzoate, periplasmatic
   benzoate [cytosol] -> benzoate [periplasm]

41. benzoate diffusion extracellular to periplasm
   benzoate [extracellular space] <-> benzoate [periplasm]

42. calcium(2+) diffusion extracellular to periplasm, EC 3.6.3.8
   calcium(2+) [extracellular space] <-> calcium(2+) [periplasm]

43. Calcium transport via proton antiport, irreversible, periplasmatic
   calcium(2+) [periplasm] + H+ [cytosol] -> calcium(2+) [cytosol] + H+ [periplasm]

44. Cob(I)alamin diffusion extracellular to periplasm
   Cob(I)alamin [extracellular space] <-> Cob(I)alamin [periplasm]

45. Cob(1)alamin transport via ABC system, periplasmatic, EC 3.6.3.33
   ATP [cytosol] + Cob(I)alamin [periplasm] + H2O [cytosol] -> ADP [cytosol] + Cob(I)alamin [cytosol] + H+ [cytosol] + phosphate [cytosol]

46. Cob(II)alamin diffusion extracellular to periplasm
   Cob(II)alamin [extracellular space] <-> Cob(II)alamin [periplasm]

47. Cob(II)alamin transport via ABC system, periplasmatic
   ATP [cytosol] + Cob(II)alamin [periplasm] + H2O [cytosol] -> ADP [cytosol] + Cob(II)alamin [cytosol] + H+ [cytosol] + phosphate [cytosol]

48. cadmium transport out via ABC system, periplasmatic
   ATP [cytosol] + Cadmium [cytosol] + H2O [cytosol] -> ADP [cytosol] + Cadmium [periplasm] + H+ [cytosol] + phosphate [cytosol]

49. Cadmium diffusion extracellular to periplasm
   Cadmium [extracellular space] <-> Cadmium [periplasm]

50. L-cysteinylglycine diffusion extracellular to periplasm
   L-cysteinylglycine [extracellular space] <-> L-cysteinylglycine [periplasm]

51. L-cysteinylglycine transport via ABC system, periplasmatic
   ATP [cytosol] + L-cysteinylglycine [periplasm] + H2O [cytosol] -> ADP [cytosol] + L-cysteinylglycine [cytosol] + H+ [cytosol] + phosphate [cytosol]

52. Choline diffusion extracellular to periplasm
   Choline [extracellular space] <-> Choline [periplasm]

53. choline transport via proton symport, reversible, periplasmatic
   Choline [periplasm] + H+ [periplasm] <-> Choline [cytosol] + H+ [cytosol]

54. Chloride diffusion extracellular to periplasm
   Chloride [extracellular space] <-> Chloride [periplasm]

55. Major Facilitator(MFS) TCDB:2.A.1.14.6, periplasmatic
   Chloride [periplasm] <-> Chloride [cytosol]

56. carbon dioxide diffusion extracellular to periplasm
   CO2 [extracellular space] <-> CO2 [periplasm]

57. CO2 Transporter via Diffusion, periplasmatic
   CO2 [periplasm] <-> CO2 [cytosol]

58. Co2+ diffusion extracellular to periplasm
   Co2+ [extracellular space] <-> Co2+ [periplasm]

59. cobalt transport in/out via permease (no H+), periplasmatic
   Co2+ [cytosol] <-> Co2+ [periplasm]

60. chromate transport out via proton antiport, periplasmatic
   chromate [cytosol] + H+ [periplasm] <-> chromate [periplasm] + H+ [cytosol]

61. chromate diffusion extracellular to periplasm
   chromate [extracellular space] <-> chromate [periplasm]

62. Cu2+ diffusion extracellular to periplasm
   Cu2+ [extracellular space] <-> Cu2+ [periplasm]

63. Copper transport via ABC system, periplasmatic
   ATP [cytosol] + Cu2+ [periplasm] + H2O [cytosol] -> ADP [cytosol] + Cu2+ [cytosol] + H+ [cytosol] + phosphate [cytosol]

64. Copper export via ATPase, periplasmatic
   ATP [cytosol] + Cu2+ [cytosol] + H2O [cytosol] -> ADP [cytosol] + Cu2+ [periplasm] + H+ [cytosol] + phosphate [cytosol]

65. laurate diffusion extracellular to periplasm
   laurate [extracellular space] <-> laurate [periplasm]

66. Fatty acid (dodecanoate) transport via facilitated irreversible diffusion, periplasmatic
   laurate [periplasm] <-> laurate [cytosol]

67. 2-deoxy-D-ribose diffusion extracellular to periplasm
   2-deoxy-D-ribose [extracellular space] <-> 2-deoxy-D-ribose [periplasm]

68. Deoxyribose transport via ABC system, periplasmatic
   ATP [cytosol] + 2-deoxy-D-ribose [periplasm] + H2O [cytosol] -> ADP [cytosol] + 2-deoxy-D-ribose [cytosol] + H+ [cytosol] + phosphate [cytosol]

69. etha[c] diffusion extracellular to periplasm
   Ethanolamine [extracellular space] <-> Ethanolamine [periplasm]

70. Ethanolamine transport in via proton symport, periplasmatic
   Ethanolamine [periplasm] + H+ [periplasm] -> Ethanolamine [cytosol] + H+ [cytosol]

71. ethanol diffusion extracellular to periplasm
   Ethanol [extracellular space] <-> Ethanol [periplasm]

72. ethanol reversible transport via proton symport, periplasmatic
   Ethanol [periplasm] + H+ [periplasm] <-> Ethanol [cytosol] + H+ [cytosol]

73. Fe2+ diffusion extracellular to periplasm
   Fe2+ [extracellular space] <-> Fe2+ [periplasm]

74. iron (II) transport via ABC system, periplasmatic
   ATP [cytosol] + Fe2+ [periplasm] + H2O [cytosol] -> ADP [cytosol] + Fe2+ [cytosol] + H+ [cytosol] + phosphate [cytosol]

75. Fe3+ diffusion extracellular to periplasm
   Fe3+ [extracellular space] <-> Fe3+ [periplasm]

76. iron (III) transport via ABC system, periplasmatic, EC 3.6.3.30
   ATP [cytosol] + Fe3+ [periplasm] + H2O [cytosol] -> ADP [cytosol] + Fe3+ [cytosol] + H+ [cytosol] + phosphate [cytosol]

77. Folate diffusion extracellular to periplasm
   Folate [extracellular space] <-> Folate [periplasm]

78. FOLt, periplasmatic
   Folate [periplasm] + H+ [periplasm] <-> Folate [cytosol] + H+ [cytosol]

79. Formate diffusion extracellular to periplasm
   Formate [extracellular space] <-> Formate [periplasm]

80. formate transport in via proton symport, periplasmatic
   Formate [periplasm] + H+ [periplasm] <-> Formate [cytosol] + H+ [cytosol]

81. Fumarate diffusion extracellular to periplasm
   Fumarate [extracellular space] <-> Fumarate [periplasm]

82. fumarate reversible transport via symport, periplasmatic
   Fumarate [periplasm] + H+ [periplasm] <-> Fumarate [cytosol] + H+ [cytosol]

83. Glutarate diffusion extracellular to periplasm
   Glutarate [extracellular space] <-> Glutarate [periplasm]

84. Glutarate transport via proton symport, reversible, periplasmatic
   Glutarate [periplasm] + H+ [periplasm] <-> Glutarate [cytosol] + H+ [cytosol]

85. L-glutamate diffusion extracellular to periplasm
   L-glutamate [extracellular space] <-> L-glutamate [periplasm]

86. Na+/glutamate symport (reversible), periplasmatic
   L-glutamate [periplasm] + Sodium [periplasm] <-> L-glutamate [cytosol] + Sodium [cytosol]

87. Glycyl-L-asparagine diffusion extracellular to periplasm
   Glycyl-L-asparagine [extracellular space] <-> Glycyl-L-asparagine [periplasm]

88. Glycyl-L-asparagine transport via ABC system, periplasmatic
   ATP [cytosol] + Glycyl-L-asparagine [periplasm] + H2O [cytosol] -> ADP [cytosol] + Glycyl-L-asparagine [cytosol] + H+ [cytosol] + phosphate [cytosol]

89. Glycyl-L-aspartate diffusion extracellular to periplasm
   Glycyl-L-aspartate [extracellular space] <-> Glycyl-L-aspartate [periplasm]

90. Glycyl-L-aspartate transport via ABC system, periplasmatic
   ATP [cytosol] + Glycyl-L-aspartate [periplasm] + H2O [cytosol] -> ADP [cytosol] + Glycyl-L-aspartate [cytosol] + H+ [cytosol] + phosphate [cytosol]

91. glycine betaine diffusion extracellular to periplasm
   glycine betaine [extracellular space] <-> glycine betaine [periplasm]

92. Glycine betaine transport via proton symport, reversible, periplasmatic
   glycine betaine [periplasm] + H+ [periplasm] <-> glycine betaine [cytosol] + H+ [cytosol]

93. Gly-Cys diffusion extracellular to periplasm
   Gly-Cys [extracellular space] <-> Gly-Cys [periplasm]

94. Gly-Cys ABC transporter, periplasmatic
   ATP [cytosol] + Gly-Cys [periplasm] + H2O [cytosol] -> ADP [cytosol] + Gly-Cys [cytosol] + H+ [cytosol] + phosphate [cytosol]

95. Glycyl-L-glutamine diffusion extracellular to periplasm
   Glycyl-L-glutamine [extracellular space] <-> Glycyl-L-glutamine [periplasm]

96. Glycyl-L-glutamine transport via ABC system, periplasmatic
   ATP [cytosol] + Glycyl-L-glutamine [periplasm] + H2O [cytosol] -> ADP [cytosol] + Glycyl-L-glutamine [cytosol] + H+ [cytosol] + phosphate [cytosol]

97. Glycyl-L-glutamate diffusion extracellular to periplasm
   Glycyl-L-glutamate [extracellular space] <-> Glycyl-L-glutamate [periplasm]

98. Glycyl-L-glutamate transport via ABC system, periplasmatic
   ATP [cytosol] + Glycyl-L-glutamate [periplasm] + H2O [cytosol] -> ADP [cytosol] + Glycyl-L-glutamate [cytosol] + H+ [cytosol] + phosphate [cytosol]

99. Glycylleucine diffusion extracellular to periplasm
   Glycylleucine [extracellular space] <-> Glycylleucine [periplasm]

100. Transport of Glycylleucine by the Apical Pept1 Amino Acid Transporters, periplasmatic
   Glycylleucine [periplasm] + H+ [periplasm] -> Glycylleucine [cytosol] + H+ [cytosol]

101. Glycyl-L-methionine diffusion extracellular to periplasm
   Glycyl-L-methionine [extracellular space] <-> Glycyl-L-methionine [periplasm]

102. Glycyl-L-methionine transport via ABC system, periplasmatic
   ATP [cytosol] + Glycyl-L-methionine [periplasm] + H2O [cytosol] -> ADP [cytosol] + Glycyl-L-methionine [cytosol] + H+ [cytosol] + phosphate [cytosol]

103. Glycylphenylalanine diffusion extracellular to periplasm
   Glycylphenylalanine [extracellular space] <-> Glycylphenylalanine [periplasm]

104. Glycyl-L-phenylalanine transport via ABC system, periplasmatic
   ATP [cytosol] + Glycylphenylalanine [periplasm] + H2O [cytosol] -> ADP [cytosol] + Glycylphenylalanine [cytosol] + H+ [cytosol] + phosphate [cytosol]

105. Glycylproline diffusion extracellular to periplasm
   Glycylproline [extracellular space] <-> Glycylproline [periplasm]

106. Glycyl-L-proline transport via ABC system, periplasmatic
   ATP [cytosol] + Glycylproline [periplasm] + H2O [cytosol] -> ADP [cytosol] + Glycylproline [cytosol] + H+ [cytosol] + phosphate [cytosol]

107. Glycyl-L-tyrosine diffusion extracellular to periplasm
   Glycyl-L-tyrosine [extracellular space] <-> Glycyl-L-tyrosine [periplasm]

108. Glycyl-L-tyrosine transport via ABC system, periplasmatic
   ATP [cytosol] + Glycyl-L-tyrosine [periplasm] + H2O [cytosol] -> ADP [cytosol] + Glycyl-L-tyrosine [cytosol] + H+ [cytosol] + phosphate [cytosol]

109. Glycine diffusion extracellular to periplasm
   Glycine [extracellular space] <-> Glycine [periplasm]

110. glycine transport in via proton symport, periplasmatic
   Glycine [periplasm] + H+ [periplasm] -> Glycine [cytosol] + H+ [cytosol]

111. glycine reversible transport via sodium symport, periplasmatic
   Glycine [periplasm] + Sodium [periplasm] <-> Glycine [cytosol] + Sodium [cytosol]

112. Water diffusion extracellular to periplasm
   H2O [extracellular space] <-> H2O [periplasm]

113. H2O Transport via Diffusion, periplasmatic
   H2O [periplasm] <-> H2O [cytosol]

114. Hexadecanoate (n-C16:0) diffusion extracellular to periplasm
   Hexadecanoate (n-C16:0) [extracellular space] <-> Hexadecanoate (n-C16:0) [periplasm]

115. Hexadecanoate transport via proton symport, periplasmatic
   H+ [periplasm] + Hexadecanoate (n-C16:0) [periplasm] -> H+ [cytosol] + Hexadecanoate (n-C16:0) [cytosol]

116. Mercury (Hg+2) ABC transporter, periplasmatic
   ATP [cytosol] + H2O [cytosol] + Hg2+ [cytosol] -> ADP [cytosol] + H+ [cytosol] + Hg2+ [periplasm] + phosphate [cytosol]

117. Hg2+ diffusion extracellular to periplasm
   Hg2+ [extracellular space] <-> Hg2+ [periplasm]

118. L-histidine diffusion extracellular to periplasm
   L-histidine [extracellular space] <-> L-histidine [periplasm]

119. L-histidine reversible transport via proton symport, periplasmatic
   H+ [periplasm] + L-histidine [periplasm] <-> H+ [cytosol] + L-histidine [cytosol]

120. Hypoxanthine diffusion extracellular to periplasm
   Hypoxanthine [extracellular space] <-> Hypoxanthine [periplasm]

121. Hypoxanthine Transport, periplasmatic
   Hypoxanthine [periplasm] <-> Hypoxanthine [cytosol]

122. proton diffusion extracellular to periplasm
   H+ [extracellular space] <-> H+ [periplasm]

123. L-isoleucine diffusion extracellular to periplasm
   L-isoleucine [extracellular space] <-> L-isoleucine [periplasm]

124. L-isoleucine transport via ABC system, periplasmatic
   ATP [cytosol] + H2O [cytosol] + L-isoleucine [periplasm] -> ADP [cytosol] + H+ [cytosol] + L-isoleucine [cytosol] + phosphate [cytosol]

125. L-isoleucine reversible transport via proton symport, periplasmatic
   H+ [periplasm] + L-isoleucine [periplasm] <-> H+ [cytosol] + L-isoleucine [cytosol]

126. potassium diffusion extracellular to periplasm
   potassium [extracellular space] <-> potassium [periplasm]

127. potassium transport via uniport reversible (facilitated diffusion), periplasmatic
   potassium [periplasm] <-> potassium [cytosol]

128. potassium proton antiporter irreversible, periplasmatic
   H+ [periplasm] + potassium [cytosol] -> H+ [cytosol] + potassium [periplasm]

129. L-leucine diffusion extracellular to periplasm
   L-leucine [extracellular space] <-> L-leucine [periplasm]

130. L-leucine transport via ABC system, periplasmatic
   ATP [cytosol] + H2O [cytosol] + L-leucine [periplasm] -> ADP [cytosol] + H+ [cytosol] + L-leucine [cytosol] + phosphate [cytosol]

131. L-leucine reversible transport via proton symport, periplasmatic
   H+ [periplasm] + L-leucine [periplasm] <-> H+ [cytosol] + L-leucine [cytosol]

132. L-methionyl-L-alanine diffusion extracellular to periplasm
   L-methionyl-L-alanine [extracellular space] <-> L-methionyl-L-alanine [periplasm]

133. L-methionyl-L-alanine transport via ABC system, periplasmatic
   ATP [cytosol] + H2O [cytosol] + L-methionyl-L-alanine [periplasm] -> ADP [cytosol] + H+ [cytosol] + L-methionyl-L-alanine [cytosol] + phosphate [cytosol]

134. L-methionine-R-sulfoxide diffusion extracellular to periplasm
   L-methionine-R-sulfoxide [extracellular space] <-> L-methionine-R-sulfoxide [periplasm]

135. L-methionine R-oxide transport via ABC system, periplasmatic
   ATP [cytosol] + H2O [cytosol] + L-methionine-R-sulfoxide [periplasm] -> ADP [cytosol] + H+ [cytosol] + L-methionine-R-sulfoxide [cytosol] + phosphate [cytosol]

136. L-Methionine Sulfoxide diffusion extracellular to periplasm
   L-Methionine Sulfoxide [extracellular space] <-> L-Methionine Sulfoxide [periplasm]

137. L-methionine S-oxide transport via ABC system, periplasmatic
   ATP [cytosol] + H2O [cytosol] + L-Methionine Sulfoxide [periplasm] -> ADP [cytosol] + H+ [cytosol] + L-Methionine Sulfoxide [cytosol] + phosphate [cytosol]

138. D-Methionine diffusion extracellular to periplasm
   D-Methionine [extracellular space] <-> D-Methionine [periplasm]

139. D-methionine transport via ABC system, periplasmatic
   ATP [cytosol] + H2O [cytosol] + D-Methionine [periplasm] -> ADP [cytosol] + H+ [cytosol] + D-Methionine [cytosol] + phosphate [cytosol]

140. L-methionine diffusion extracellular to periplasm
   L-methionine [extracellular space] <-> L-methionine [periplasm]

141. L-methionine transport via ABC system, periplasmatic
   ATP [cytosol] + H2O [cytosol] + L-methionine [periplasm] -> ADP [cytosol] + H+ [cytosol] + L-methionine [cytosol] + phosphate [cytosol]

142. magnesium diffusion extracellular to periplasm
   magnesium [extracellular space] <-> magnesium [periplasm]

143. magnesium transport via ABC system, periplasmatic
   ATP [cytosol] + H2O [cytosol] + magnesium [periplasm] -> ADP [cytosol] + H+ [cytosol] + magnesium [cytosol] + phosphate [cytosol]

144. magnesium transport in/out via permease (no H+), periplasmatic
   magnesium [cytosol] <-> magnesium [periplasm]

145. Mn2+ diffusion extracellular to periplasm
   Mn2+ [extracellular space] <-> Mn2+ [periplasm]

146. manganese transport in via proton symport, periplasmatic
   H+ [periplasm] + Mn2+ [periplasm] -> H+ [cytosol] + Mn2+ [cytosol]

147. Menaquinone 7 diffusion extracellular to periplasm
   Menaquinone 7 [extracellular space] <-> Menaquinone 7 [periplasm]

148. Menaquinone secretion (menaquinone 7), periplasmatic
   Menaquinone 7 [periplasm] -> Menaquinone 7 [cytosol]

149. Sodium diffusion extracellular to periplasm
   Sodium [extracellular space] <-> Sodium [periplasm]

150. Nicotinic acid transport by proton symport reversible, periplasmatic
   H+ [cytosol] + Nicotinate [cytosol] <-> H+ [periplasm] + Nicotinate [periplasm]

151. Nicotinate diffusion extracellular to periplasm
   Nicotinate [extracellular space] <-> Nicotinate [periplasm]

152. Sodium Proton Antiporter (H:Na Is 1:1), periplasmatic
   H+ [periplasm] + Sodium [cytosol] <-> H+ [cytosol] + Sodium [periplasm]

153. Transport of Ammonium ion, periplasmatic
   Ammonium [periplasm] <-> Ammonium [cytosol]

154. Ammonium diffusion extracellular to periplasm
   Ammonium [extracellular space] <-> Ammonium [periplasm]

155. O2 transport in via diffusion, periplasmatic
   O2 [periplasm] -> O2 [cytosol]

156. O2 diffusion extracellular to periplasm
   O2 [extracellular space] <-> O2 [periplasm]

157. octadecanoate (n-C18:0) diffusion extracellular to periplasm
   octadecanoate (n-C18:0) [extracellular space] <-> octadecanoate (n-C18:0) [periplasm]

158. Octadecanoate transport via proton symport, periplasmatic
   H+ [periplasm] + octadecanoate (n-C18:0) [periplasm] -> H+ [cytosol] + octadecanoate (n-C18:0) [cytosol]

159. Lead diffusion extracellular to periplasm
   Lead [extracellular space] <-> Lead [periplasm]

160. Lead (Pb+2) ABC transporter, periplasmatic
   ATP [cytosol] + H2O [cytosol] + Lead [cytosol] -> ADP [cytosol] + H+ [cytosol] + Lead [periplasm] + phosphate [cytosol]

161. Protoheme diffusion extracellular to periplasm
   Protoheme [extracellular space] <-> Protoheme [periplasm]

162. Heme transport via ABC system, periplasmatic
   ATP [cytosol] + H2O [cytosol] + Protoheme [periplasm] -> ADP [cytosol] + H+ [cytosol] + Protoheme [cytosol] + phosphate [cytosol]

163. L-phenylalanine diffusion extracellular to periplasm
   L-phenylalanine [extracellular space] <-> L-phenylalanine [periplasm]

164. L-phenylalanine reversible transport via proton symport, periplasmatic
   H+ [periplasm] + L-phenylalanine [periplasm] <-> H+ [cytosol] + L-phenylalanine [cytosol]

165. phosphate transport via ABC system, periplasmatic
   ATP [cytosol] + H2O [cytosol] + phosphate [periplasm] -> ADP [cytosol] + H+ [cytosol] + 2 phosphate [cytosol]

166. PIt7ir, periplasmatic
   3 Sodium [periplasm] + phosphate [periplasm] -> 3 Sodium [cytosol] + phosphate [cytosol]

167. hydrogenphosphate diffusion extracellular to periplasm
   phosphate [extracellular space] <-> phosphate [periplasm]

168. (R)-Pantothenate diffusion extracellular to periplasm
   (R)-Pantothenate [extracellular space] <-> (R)-Pantothenate [periplasm]

169. Pantothenate sodium symporter, periplasmatic
   Sodium [periplasm] + (R)-Pantothenate [periplasm] -> Sodium [cytosol] + (R)-Pantothenate [cytosol]

170. L-proline diffusion extracellular to periplasm
   L-proline [extracellular space] <-> L-proline [periplasm]

171. proline transporter, periplasmatic
   Sodium [periplasm] + L-proline [periplasm] <-> Sodium [cytosol] + L-proline [cytosol]

172. Putrescine diffusion extracellular to periplasm
   Putrescine [extracellular space] <-> Putrescine [periplasm]

173. Putrescine-ABC transport, periplasmatic, EC 3.6.3.31
   ATP [cytosol] + H2O [cytosol] + Putrescine [periplasm] -> ADP [cytosol] + H+ [cytosol] + phosphate [cytosol] + Putrescine [cytosol]

174. Riboflavin diffusion extracellular to periplasm
   Riboflavin [extracellular space] <-> Riboflavin [periplasm]

175. riboflavin transport in via proton symport reversible, periplasmatic
   H+ [periplasm] + Riboflavin [periplasm] <-> H+ [cytosol] + Riboflavin [cytosol]

176. D-ribose diffusion extracellular to periplasm
   D-ribose [extracellular space] <-> D-ribose [periplasm]

177. D-ribose transport via ABC system, periplasmatic, EC 3.6.3.17
   ATP [cytosol] + H2O [cytosol] + D-ribose [periplasm] -> ADP [cytosol] + H+ [cytosol] + phosphate [cytosol] + D-ribose [cytosol]

178. D-ribose transport out via ABC system, periplasmatic
   ATP [cytosol] + H2O [cytosol] + D-ribose [cytosol] -> ADP [cytosol] + H+ [cytosol] + phosphate [cytosol] + D-ribose [periplasm]

179. L-serine diffusion extracellular to periplasm
   L-serine [extracellular space] <-> L-serine [periplasm]

180. L-serine reversible transport via proton symport, periplasmatic
   H+ [periplasm] + L-serine [periplasm] <-> H+ [cytosol] + L-serine [cytosol]

181. Siroheme diffusion extracellular to periplasm
   Siroheme [extracellular space] <-> Siroheme [periplasm]

182. Siroheme transport via ABC system, periplasmatic
   ATP [cytosol] + H2O [cytosol] + Siroheme [periplasm] -> ADP [cytosol] + H+ [cytosol] + phosphate [cytosol] + Siroheme [cytosol]

183. sulfate diffusion extracellular to periplasm
   sulfate [extracellular space] <-> sulfate [periplasm]

184. sulfate transport in via proton symport, periplasmatic
   H+ [periplasm] + sulfate [periplasm] <-> H+ [cytosol] + sulfate [cytosol]

185. Spermidine diffusion extracellular to periplasm
   Spermidine [extracellular space] <-> Spermidine [periplasm]

186. spermidine transport via ABC system, periplasmatic, EC 3.6.3.31
   ATP [cytosol] + H2O [cytosol] + Spermidine [periplasm] -> ADP [cytosol] + H+ [cytosol] + phosphate [cytosol] + Spermidine [cytosol]

187. Succinate diffusion extracellular to periplasm
   Succinate [extracellular space] <-> Succinate [periplasm]

188. succinate transport via proton symport, periplasmatic
   H+ [periplasm] + Succinate [periplasm] <-> H+ [cytosol] + Succinate [cytosol]

189. Thiamin diffusion extracellular to periplasm
   Thiamin [extracellular space] <-> Thiamin [periplasm]

190. thiamine transport via ABC system, periplasmatic
   ATP [cytosol] + H2O [cytosol] + Thiamin [periplasm] -> ADP [cytosol] + H+ [cytosol] + phosphate [cytosol] + Thiamin [cytosol]

191. Thymidine diffusion extracellular to periplasm
   Thymidine [extracellular space] <-> Thymidine [periplasm]

192. Thymidine Transport in via Proton Symport Reversible, periplasmatic
   H+ [periplasm] + Thymidine [periplasm] <-> H+ [cytosol] + Thymidine [cytosol]

193. L-tryptophan diffusion extracellular to periplasm
   L-tryptophan [extracellular space] <-> L-tryptophan [periplasm]

194. L-tryptophan reversible transport via proton symport, periplasmatic
   H+ [periplasm] + L-tryptophan [periplasm] <-> H+ [cytosol] + L-tryptophan [cytosol]

195. tetradecanoate (n-C14:0) diffusion extracellular to periplasm
   tetradecanoate (n-C14:0) [extracellular space] <-> tetradecanoate (n-C14:0) [periplasm]

196. Tetradecanoate transport via proton symport, periplasmatic
   H+ [periplasm] + tetradecanoate (n-C14:0) [periplasm] -> H+ [cytosol] + tetradecanoate (n-C14:0) [cytosol]

197. L-tyrosine diffusion extracellular to periplasm
   L-tyrosine [extracellular space] <-> L-tyrosine [periplasm]

198. L-tyrosine reversible transport via proton symport, periplasmatic
   H+ [periplasm] + L-tyrosine [periplasm] <-> H+ [cytosol] + L-tyrosine [cytosol]

199. L-valine diffusion extracellular to periplasm
   L-valine [extracellular space] <-> L-valine [periplasm]

200. L-valine transport via ABC system, periplasmatic
   ATP [cytosol] + H2O [cytosol] + L-valine [periplasm] -> ADP [cytosol] + H+ [cytosol] + phosphate [cytosol] + L-valine [cytosol]

201. L-valine reversible transport via proton symport, periplasmatic
   H+ [periplasm] + L-valine [periplasm] <-> H+ [cytosol] + L-valine [cytosol]

202. Xanthine diffusion extracellular to periplasm
   Xanthine [extracellular space] <-> Xanthine [periplasm]

203. xanthine transport in via proton symport, periplasmatic
   H+ [periplasm] + Xanthine [periplasm] -> H+ [cytosol] + Xanthine [cytosol]

204. Zinc diffusion extracellular to periplasm
   Zinc [extracellular space] <-> Zinc [periplasm]

205. zinc transport via ABC system, periplasmatic, EC 3.6.3.5
   ATP [cytosol] + H2O [cytosol] + Zinc [periplasm] -> ADP [cytosol] + H+ [cytosol] + phosphate [cytosol] + Zinc [cytosol]

Subsystem: Transport, periplasmatic